FAD biosynthesis in Rissa tridactyla

Class: Cofactor biosynthesis. Proteins placed by automatic annotation (unreviewed entries).

Sub-pathway: FAD from FMN
Step 1 of 1: FAD synthase (EC 2.7.7.2). Genes: Flad1 (RISTRI_R07137, A0A7L3TFN6)
  FMN + ATP + H(+) = FAD + diphosphate [RHEA:17237]
